# Cysteine and methionine metabolism - Borreliella burgdorferi ZS7
KEGG pathway bbz00270
Organism: Borreliella burgdorferi ZS7 (Prokaryotes > Bacteria > Spirochaetota > Borreliella)
Derived from the reference map by orthology, which does not show that the pathway is active here.
Class: Metabolism > Amino acid metabolism

Cysteine and methionine are sulfur-containing amino acids. Cysteine is synthesized from serine through different pathways in different organism groups. In bacteria and plants, cysteine is converted from serine (via acetylserine) by transfer of hydrogen sulfide. In animals, methionine-derived homocysteine is used as sulfur source and its condensation product with serine (cystathionine) is converted to cysteine. Cysteine is metabolized to pyruvate in multiple routes. Methionine is an essential amino acid, which animals cannot synthesize. In bacteria and plants, methionine is synthesized from aspartate. S-Adenosylmethionine (SAM), synthesized from methionine and ATP, is a methyl group donor in many important transfer reactions including DNA methylation for regulation of gene expression. SAM may also be used to regenerate methionine in the methionine salvage pathway.

Cysteine biosynthesis, methionine => cysteine (module M00609, partly present)
Step 1: L-Methionine => S-Adenosyl-L-methionine. Orthophosphate + Diphosphate + S-Adenosyl-L-methionine <=> ATP + L-Methionine + H2O (R00177, EC 2.5.1.6). Catalysed by S-adenosylmethionine synthetase: metK (BbuZS7_0378).
Step 2: S-Adenosyl-L-methionine => S-Adenosyl-L-homocysteine. Reaction R10404. No gene is listed for this step.
Step 3: S-Adenosyl-L-homocysteine => S-Ribosyl-L-homocysteine. S-Adenosyl-L-homocysteine + H2O <=> S-Ribosyl-L-homocysteine + Adenine (R00194, EC 3.2.2.9). Catalysed by adenosylhomocysteine nucleosidase: BbuZS7_0377, mtnN (BbuZS7_0601), mtnN (BbuZS7_I07).
Step 4: S-Ribosyl-L-homocysteine => L-Homocysteine. S-Ribosyl-L-homocysteine <=> (S)-4,5-Dihydroxypentane-2,3-dione + L-Homocysteine (R01291, EC 4.4.1.21). Catalysed by S-ribosylhomocysteine lyase: luxS (BbuZS7_0379).
Step 5: L-Homocysteine => L-Cystathionine. Reaction R10305. No gene is listed for this step.
Step 6: L-Cystathionine <=> L-Cysteine. Reaction R01001. No gene is listed for this step.

Further reactions
5'-Methylthioadenosine => 5-Methylthio-D-ribose. 5'-Methylthioadenosine + H2O <=> Adenine + 5-Methylthio-D-ribose (R01401, EC 3.2.2.9). Catalysed by adenosylhomocysteine nucleosidase: BbuZS7_0377, mtnN.
5'-Methylthioadenosine => S-Methyl-5-thio-D-ribose 1-phosphate. 5'-Methylthioadenosine + Orthophosphate <=> Adenine + S-Methyl-5-thio-D-ribose 1-phosphate (R01402, EC 2.4.2.28). Catalysed by purine-nucleoside/S-methyl-5'-thioadenosine phosphorylase / adenosine deaminase: BbuZS7_0479.
Mercaptopyruvate => 3-Mercaptolactate. 3-Mercaptolactate + NAD+ <=> Mercaptopyruvate + NADH + H+ (R03104, EC 1.1.1.27). Catalysed by L-lactate dehydrogenase: BbuZS7_0087.
